Carnitine metabolism in Pseudomonas poae

Class: Amine and polyamine metabolism. Proteins placed by automatic annotation (unreviewed entries).

Member: carnitine 3-dehydrogenase (EC 1.1.1.108). Genes: CQZ99_16845 (A0A2S9EL54)
  carnitine + NAD(+) = 3-dehydrocarnitine + NADH + H(+) [RHEA:19265]
